One subsystem of AGORA2 Eggerthella sp 1 3 56FAA, a genome-scale metabolic model of Eggerthella sp 1 3 56FAA, version 2.01: 20 reactions and 18 genes.

- Ethanol + Nicotinamide adenine dinucleotide <=> Acetaldehyde + proton + Nicotinamide adenine dinucleotide - reduced in the cytosol. alcohol dehydrogenase (ethanol) (EC 1.1.1.1, 1.1.1.71), encoded by 665943.3.peg.2117.
- Acetaldehyde + Water + Nicotinamide adenine dinucleotide => Acetate + 2 proton + Nicotinamide adenine dinucleotide - reduced in the cytosol. Aldehyde Dehydrogenase (Acetaldehyde, NAD) (EC 1.2.1.3, 1.2.1.5), encoded by 665943.3.peg.2118.
- Acetate + ATP + Coenzyme A => Acetyl-CoA + AMP + Diphosphate in the cytosol. Acetyl Coenzyme A Synthetase (EC 6.2.1.1), encoded by 665943.3.peg.2604 or 665943.3.peg.2755.
- S-Acetyldihydrolipoamide + Coenzyme A <=> Acetyl-CoA + dihydrolipoamide in the cytosol. pyruvate dehydrogenase (dihydrolipoamide) reversible (EC 2.3.1.12), no gene assigned.
- dihydrolipoamide + Nicotinamide adenine dinucleotide => proton + lipoamide + Nicotinamide adenine dinucleotide - reduced in the cytosol. pyruvate dehydrogenase (dihydrolipoamide dehydrogenase) (EC 1.8.1.4), encoded by 665943.3.peg.1514.
- D-Glycerate 2-phosphate <=> Water + Phosphoenolpyruvate in the cytosol. Enolase (EC 4.2.1.11), encoded by 665943.3.2377_3.peg.
- ADP + proton + Phosphoenolpyruvate => ATP + Pyruvate in the cytosol. Pyruvate Kinase (EC 2.7.1.40), encoded by 665943.3.601_36.peg.
- L-lactate + Nicotinamide adenine dinucleotide <=> proton + Nicotinamide adenine dinucleotide - reduced + Pyruvate in the cytosol. L-Lactate Dehydrogenase (EC 1.1.1.27), encoded by 665943.3.peg.888.
- ATP + hydrogenphosphate + Pyruvate => AMP + proton + Phosphoenolpyruvate + Diphosphate in the cytosol. Pyruvate,phosphate dikinase. (EC 2.7.9.1), encoded by 665943.3.peg.239.
- ATP + D-Tagatose 6-phosphate => ADP + proton + D-Tagatose 1,6-biphosphate in the cytosol. Phosphofructokinase (EC 2.7.1.11), encoded by 665943.3.peg.2318.
- 3-Phospho-D-glycerate + ATP <=> 3-Phospho-D-glyceroyl phosphate + ADP in the cytosol. Phosphoglycerate Kinase (EC 2.7.2.3), encoded by 665943.3.2806_30.peg.
- D-Glucose 1-phosphate <=> D-Glucose 6-phosphate in the cytosol. Phosphoglucomutase (EC 5.4.2.2, 5.4.2.5, 5.4.2.8), no gene assigned.
- D-Glucose 6-phosphate <=> beta-D-glucose 6-phosphate in the cytosol. alpha-D-Glucose 6-phosphate ketol-isomerase (EC 5.3.1.9), encoded by 665943.3.peg.1456.
- beta-D-glucose 6-phosphate <=> D-Fructose 6-phosphate in the cytosol. beta-D-Glucose 6-phosphate ketol-isomerase (EC 5.3.1.9), encoded by 665943.3.peg.1456.
- D-Fructose 6-phosphate + Diphosphate => D-Fructose 1,6-bisphosphate + proton + hydrogenphosphate in the cytosol. Pyrophosphate--fructose 6-phosphate 1-phosphotransferase, beta subunit (EC 2.7.1.90), encoded by 665943.3.2318_26.peg.
- D-Fructose 1,6-bisphosphate <=> Dihydroxyacetone phosphate + Glyceraldehyde 3-phosphate in the cytosol. Fructose-Bisphosphate Aldolase (EC 4.1.2.13), encoded by 665943.3.1919_6.peg or 665943.3.415_5.peg.
- Dihydroxyacetone phosphate <=> Glyceraldehyde 3-phosphate in the cytosol. Triose-Phosphate Isomerase (EC 5.3.1.1), encoded by 665943.3.2805_45.peg.
- D-Fructose 1,6-bisphosphate + Water => D-Fructose 6-phosphate + hydrogenphosphate in the cytosol. Fructose-Bisphosphatase (EC 3.1.3.11), encoded by 665943.3.130_9.peg.
- D-Glucose 6-phosphate <=> D-Fructose 6-phosphate in the cytosol. Glucose-6-Phosphate Isomerase (EC 5.3.1.9), encoded by 665943.3.1456_27.peg.
- D-Glyceraldehyde + Water + Nicotinamide adenine dinucleotide <=> D-glycerate + 2 proton + Nicotinamide adenine dinucleotide - reduced in the cytosol. D-Glyceraldehyde:NAD+ Oxidoreductase Ec:1.2.1.3, encoded by 665943.3.peg.2118.

Genes: 665943.3.peg.2604, 665943.3.peg.2755, 665943.3.peg.2117, 665943.3.peg.2118, 665943.3.2377_3.peg, 665943.3.1919_6.peg, 665943.3.415_5.peg, 665943.3.130_9.peg, 665943.3.peg.1456, 665943.3.peg.888, 665943.3.peg.1514, 665943.3.2318_26.peg, 665943.3.peg.2318, 665943.3.1456_27.peg, 665943.3.2806_30.peg, 665943.3.peg.239, 665943.3.601_36.peg, 665943.3.2805_45.peg

Subsystem: Glycolysis/gluconeogenesis